Organism: Vibrio ziniensis. Proteins placed by automatic annotation (unreviewed entries).

Other members. Genes: G5S32_09365 (A0A6G7CJ74)

Pathway: sucrose metabolism (glycan biosynthesis) in Vibrio ziniensis.
